A KEGG organism pathway
Organism: Alloactinosynnema sp. L-07 (Prokaryotes > Bacteria > Actinomycetota > Alloactinosynnema)
Derived from the reference map by orthology, which does not show that the pathway is active here.

Reaction sequence 1 (genes listed for only part of it):
1. D-Glucose 1-phosphate => dTDP-glucose. dTTP + D-Glucose 1-phosphate <=> Diphosphate + dTDP-glucose (R02328, EC 2.7.7.24). Catalysed by glucose-1-phosphate thymidylyltransferase: CRK59421, CRK60100.
2. dTDP-glucose => dTDP-4-oxo-6-deoxy-D-glucose. dTDP-glucose <=> dTDP-4-oxo-6-deoxy-D-glucose + H2O (R06513, EC 4.2.1.46). Catalysed by dTDP-glucose 4,6-dehydratase: CRK59747.
3. dTDP-4-oxo-6-deoxy-D-glucose => dTDP-4-dehydro-beta-L-rhamnose. Reaction R06514. No gene is listed for this step.
4. dTDP-4-dehydro-beta-L-rhamnose => dTDP-L-rhamnose. dTDP-L-rhamnose + NADP+ <=> dTDP-4-dehydro-beta-L-rhamnose + NADPH + H+ (R02777, EC 1.1.1.133). Catalysed by dTDP-4-dehydrorhamnose reductase: CRK59746.

Further reactions:
* D-Glucose 6-phosphate <=> 1D-myo-Inositol 3-phosphate (R07324, EC 5.5.1.4). Catalysed by myo-inositol-1-phosphate synthase: CRK57968, CRK60636.
* 1D-myo-Inositol 3-phosphate => myo-Inositol. 1D-myo-Inositol 3-phosphate + H2O <=> myo-Inositol + Orthophosphate (R01187, EC 3.1.3.25). Catalysed by myo-inositol-1(or 4)-monophosphatase: CRK55230, CRK55240, CRK60141, CRK55832.
* D-Glucose => D-Glucose 6-phosphate. ATP + D-Glucose <=> ADP + D-Glucose 6-phosphate (R00299, EC 2.7.1.2). Catalysed by glucokinase: CRK60605, CRK57379, CRK55711, CRK56637.

Compounds on the reference map, across all species:
D-Glucose; D-Glucose 6-phosphate; D-Glucose 1-phosphate; myo-Inositol; Streptomycin; dTDP-4-dehydro-beta-L-rhamnose; 2,4,6/3,5-Pentahydroxycyclohexanone; dTDP-glucose; Streptidine 6-phosphate; Streptomycin 6-phosphate; 1-Amino-1-deoxy-scyllo-inositol; Dihydrostreptomycin 6-phosphate; 1-Amino-1-deoxy-scyllo-inositol 4-phosphate; 1-Guanidino-1-deoxy-scyllo-inositol 4-phosphate; 1D-1-Guanidino-3-amino-1,3-dideoxy-scyllo-inositol; dTDP-L-rhamnose; dTDP-L-dihydrostreptose; 1D-myo-Inositol 3-phosphate; 1-Guanidino-1-deoxy-scyllo-inositol; 1D-1-Guanidino-1-deoxy-3-dehydro-scyllo-inositol; O-(1->4)-alpha-L-Dihydrostreptosyl-streptidine 6-phosphate; NDP-N-methyl-L-glucosamine; N1-Amidinostreptamine 6-phosphate; dTDP-4-oxo-6-deoxy-D-glucose

The pathway described above: Streptomycin biosynthesis - Alloactinosynnema sp. L-07
KEGG pathway alo00521
Class: Metabolism > Biosynthesis of other secondary metabolites

Streptomycin is an aminocyclitol-aminoglycoside antibiotic produced by Streptomyces griseus. Streptomycin consists of aminocyclitol (streptidine), 6-deoxyhexose (streptose), and N-methyl-L-glucosamine moieties, which are formed by independent biosynthetic pathways. All of the moieties are derived from D-glucose. The streptidine moiety is synthesized via myo-inositol, which is then oxidized at C-1 and transaminated to give scyllo-inosamine. After phosphorylation, the compound is transamidinated by arginine. The same procedure is repeated at the C-3 position. The streptose moiety is made from D-glucose via a dTDP-glucose pathway. The exact biosynthetic route for the N-methyl-L-glucosamine moiety is unknown, though the biosynthetic gene cluster have been proposed.

Related pathways:
* Polyketide sugar unit biosynthesis
